RPS8: predicted functional interactions
Reactome functional interaction network. Organism: Homo sapiens.

RPS8 has a predicted functional interaction (classifier score) with AATF (0.89), CLN5 (0.89), DENR (0.89), DIMT1 (0.89), DNTTIP2 (0.89), DRG1 (0.89), EIF1 (0.89), EIF2D (0.89), EIF5A (0.94), EPRS1 (0.90), EXOSC10 (0.93), HNRNPU (0.89), HSPA8 (0.92), IGF2BP3 (0.89), ILF2 (0.89), ILF3 (0.89), LARP1 (0.94), MCTS1 (0.94), MRPL1 (0.93), MRPL10 (0.93), MRPL11 (0.88), MRPL12 (0.89), MRPL17 (0.89), MRPL19 (0.89), MRPL2 (0.93), MRPL22 (0.90), MRPL23 (0.89), MRPL24 (0.89), MRPL27 (0.93), MRPL28 (0.93), MRPL3 (0.93), MRPL4 (0.93), MRPL41 (0.93), MRPL47 (0.89), MRPS15 (0.89), MRPS5 (0.93), NAT10 (0.93), NGDN (0.89), NOL10 (0.89), NPM1 (0.93), POTEF (0.90), RACK1 (0.98), RPL10L (0.99), RPL26L1 (0.99), RPL36AL (0.99), RPL39L (0.89), RPL3L (0.98), RPL7L1 (0.89), RPLP0P6 (0.98), RPS26P11 (0.98), RPS4Y2 (0.98), SERBP1 (0.94), TNIP1 (0.89).